Organism: Danio rerio

Ligands in cell-cell communication lists:
- insl3: listed by CellChatDB, ConnectomeDB2025; RLN signalling; secreted signaling; KEGG: mmu04080; inferred from the human pair; PMID 12114498, 15649866, 16411781, 20560146
- rln3a: listed by CellChatDB, ConnectomeDB2025; RLN signalling; secreted signaling; KEGG: mmu04080; inferred from the human pair; PMID 11809971, 12506116, 15649866, 16411781, 28607406
- rln3b: listed by CellChatDB, ConnectomeDB2025; RLN signalling; secreted signaling; KEGG: mmu04080; inferred from the human pair; PMID 16411781
- insl5a: listed by CellChatDB; RLN signalling; secreted signaling; KEGG: mmu04080
- insl5b: listed by CellChatDB; RLN signalling; secreted signaling; KEGG: mmu04080

Receptor: rxfp2a